Pathway: Caprolactam degradation - Cupriavidus malaysiensis
KEGG pathway cup00930
Organism: Cupriavidus malaysiensis (Prokaryotes > Bacteria > Betaproteobacteria > Cupriavidus)
The steps and any description are KEGG's general ones. This genome's genes are matched to them by orthology.
Only part of this genome's gene assignments is listed here.
Class: Metabolism > Xenobiotics biodegradation and metabolism

Reactions
- epsilon-Caprolactone => 6-Hydroxyhexanoic acid. epsilon-Caprolactone + H2O <=> 6-Hydroxyhexanoic acid (R03751, EC 3.1.1.17). Catalysed by gluconolactonase: BKK80_31470.
- 5-Carboxy-2-pentenoyl-CoA => (3S)-3-Hydroxyadipyl-CoA. 5-Carboxy-2-pentenoyl-CoA + H2O <=> (3S)-3-Hydroxyadipyl-CoA (R06942, EC 4.2.1.17). Catalysed by enoyl-CoA hydratase: BKK80_18760.
- Cyclohexyl isocyanide => N-Cyclohexylformamide. N-Cyclohexylformamide <=> Cyclohexyl isocyanide + H2O (R05771, EC 4.2.1.103). Catalysed by cyclohexyl-isocyanide hydratase: BKK80_31400.
